Arginine biosynthesis

Organism: Glycine max
Source: Plant Reactome R-GMA-1119263; GO: obsolete L-arginine biosynthetic process via ornithine (GO:0042450)

Inferred computationally, by protein orthology, from the curated rice pathway; names of forms and residue numbers follow that pathway's proteins.

Parent pathway: Amino acid biosynthesis

Steps, following the curated links (steps without a link are placed after those that make their inputs):

(1) L-Glu converts to NAcGlu
L-Glu + Ac-CoA → NAcGlu + CoA-SH
Takes place in: plastid stroma
Enzyme or catalyst: Homologues of Aminoacid-N-acetyltransferase, L-glutamate N-acetyltransferase activity, acting on acetyl-CoA as donor (EC 2.3.1.1)
Where:
  L-Glu = L-glutamate(1-)
  Ac-CoA = acetyl-CoA(4-)
  NAcGlu = N-acetyl-L-glutamic acid
  CoA-SH = coenzyme A(4-)
  Homologues of Aminoacid-N-acetyltransferase = any of GLYMA_11G047200, LOC100800925, LOC100777694, GLYMA_05G106300
Next: step 2

(2) Conversion of NAcGlu to N-acetylglutamyl phosphate
NAcGlu + ATP → N-acetylglutamyl-phosphate + ADP
Takes place in: plastid stroma
Enzyme or catalyst: Homologues of acetylglutamate kinase, acetylglutamate kinase activity (EC 2.7.2.8)
Where:
  N-acetylglutamyl-phosphate = N-acetyl-L-gamma-glutamyl phosphate
  Homologues of acetylglutamate kinase = any of LOC100814183, LOC100780093
Next: step 3

(3) Conversion of N-acetylglutamyl phosphate to N-acetyl-L-glutamate-5-semialdehyde
N-acetylglutamyl-phosphate + NADPH → N-acetyl-L-glutamate 5-semialdehyde + NADP+ + Pi
Takes place in: plastid stroma
Enzyme or catalyst: Homologues of N-acetyl-gamma-glutamyl-phosphate reductase, N-acetyl-gamma-glutamyl-phosphate reductase (NADP+) activity (EC 1.2.1.38)
Where:
  N-acetyl-L-glutamate 5-semialdehyde = 2-acetamido-5-oxopentanoic acid
  Homologues of N-acetyl-gamma-glutamyl-phosphate reductase = any of LOC100801527, LOC100788347
Next: step 4

(4) Conversion of L-Glu to N-acetyl-L-ornithine
L-Glu + N-acetyl-L-glutamate 5-semialdehyde → N-acetyl-L-ornithine + 2OG
Takes place in: plastid stroma
Enzyme or catalyst: Homologues of acetylornithine transaminase, aspartate-semialdehyde dehydrogenase (NADP+) activity (EC 1.2.1.11)
Where:
  N-acetyl-L-ornithine = N(2)-acetyl-L-ornithine
  2OG = 2-oxoglutarate(2-)
  Homologues of acetylornithine transaminase = any of LOC100798293, LOC100797501
Next: step 5, step 6

(5) Synthesis of L-Ornithine catalyzed by acetyltransferase
N-acetyl-L-ornithine + L-Glu → L-Orn + NAcGlu
Takes place in: plastid stroma
Enzyme or catalyst: Homologues of Glutamate-N-acetyltransferase, L-glutamate N-acetyltransferase activity, acting on acetyl-L-ornithine as donor (EC 2.3.1.35)
Where:
  L-Orn = L-ornithinium(1+)
  Homologues of Glutamate-N-acetyltransferase = any of LOC100809669, LOC100809547

(6) Synthesis of L-Ornithine catalyzed by deacetylase
N-acetyl-L-ornithine + H2O → L-Orn + CH3COO-
Takes place in: plastid stroma
Enzyme or catalyst: Homologues of Acetylornithine deacetylase, acetylornithine deacetylase activity (EC 3.5.1.16)
Where:
  CH3COO- = acetic acid
  Homologues of Acetylornithine deacetylase = any of GLYMA_01G198600, LOC100814676

(7) Conversion of L-citrulline to L-argininosuccinate
L-Asp + L-Cit + ATP → N-(L-Arginino)succinate + PPi + adenosine 5'-monophosphate
Takes place in: plastid stroma
Enzyme or catalyst: Argininosuccinate synthase, argininosuccinate synthase activity (EC 6.3.4.5)
Where:
  L-Asp = L-aspartate(1-)
  L-Cit = L-citrulline zwitterion
  N-(L-Arginino)succinate = (N(omega)-L-arginino)succinate(1-)
  Argininosuccinate synthase = any of Homologues of argininosuccinate synthase, GLYMA_08G043400
  Homologues of argininosuccinate synthase = any of GLYMA_05G046900, LOC100499845, GLYMA_08G043400, LOC100816038, LOC100795886

Participating genes (19): GLYMA_01G198600, GLYMA_05G046900, GLYMA_05G106300, GLYMA_08G043400, GLYMA_11G047200, LOC100499845, LOC100777694, LOC100780093, LOC100788347, LOC100795886, LOC100797501, LOC100798293, LOC100800925, LOC100801527, LOC100809547, LOC100809669, LOC100814183, LOC100814676, LOC100816038